Organism: Solanum lycopersicum
Source: PlantRegMap
Method: promoter motif matches that lie in conserved elements or pass the FunTFBS conservation filter

Targets with a functional binding site (FunTFBS) (39):
Solyc04g064660.1, Solyc06g075530.1, Solyc07g056280.2, Solyc10g081930.1, Solyc06g073030.1, Solyc02g077470.2, Solyc02g081430.2, Solyc01g111710.2, Solyc09g064940.2, Solyc03g114800.1, Solyc04g080680.2, Solyc03g118420.2, Solyc08g069170.1, Solyc08g079770.2, Solyc05g052410.1, Solyc02g089140.2, Solyc10g076330.1, Solyc06g053160.2, Solyc05g015820.2, Solyc06g062620.2, Solyc03g123730.2, Solyc04g056680.1, Solyc07g006800.1, Solyc05g054650.1, Solyc01g060260.2,
Solyc09g091130.2, Solyc12g038240.1, ASR1, Solyc03g115850.2, GA2ox4, Solyc03g005890.1, Solyc02g078900.2, ODD, Solyc08g080730.2, Solyc03g119470.1, Solyc04g017740.1, Solyc08g016510.2, Solyc02g070510.2, Solyc07g065410.1

Targets with a motif in a conserved element (123):
ABCB21, ACS3, LysRS, PAD1, rbcS1, RPT4a, Solyc00g014860.1, Solyc00g094550.1, Solyc01g007730.2, Solyc01g067230.2, Solyc01g067340.1, Solyc01g068140.2, Solyc01g068490.2, Solyc01g086660.2, Solyc01g086670.2, Solyc01g087060.2, Solyc01g088390.2, Solyc01g094150.2, Solyc01g106130.1, Solyc01g106510.2, Solyc01g106520.1, Solyc01g106530.1, Solyc01g109130.2, Solyc01g110660.2, Solyc01g110670.2,
Solyc01g110680.2, Solyc01g110770.2, Solyc02g014170.2, Solyc02g014190.2, Solyc02g067700.1, Solyc02g067940.1, Solyc02g070660.2, Solyc02g070820.1, Solyc02g077610.2, Solyc02g079170.2, Solyc02g079860.1, Solyc02g080460.1, Solyc02g084300.1, Solyc02g084900.2, Solyc02g085260.1, Solyc02g086620.2, Solyc02g087100.1, Solyc02g089980.2, Solyc02g093420.2, Solyc02g093840.2, Solyc03g006500.2, Solyc03g006890.1, Solyc03g013500.1, Solyc03g025610.1, Solyc03g025830.2,
Solyc03g031640.1, Solyc03g031900.1, Solyc03g058950.2, Solyc03g061630.1, Solyc03g063370.2, Solyc03g063810.1, Solyc03g071710.1, Solyc03g083010.2, Solyc03g083060.2, Solyc03g095680.1, Solyc03g096220.2, Solyc03g112380.1, Solyc03g114360.2, Solyc03g115540.1, Solyc03g118180.2, Solyc03g118770.2, Solyc03g118830.2, Solyc04g007510.2, Solyc04g008840.2, Solyc04g016230.2, Solyc04g064630.2, Solyc04g072100.1, Solyc04g074080.2, Solyc04g074290.2, Solyc04g076440.1,
Solyc04g080500.2, Solyc04g081260.2, Solyc04g082960.1, Solyc05g005590.2, Solyc05g008690.1, Solyc05g051580.2, Solyc05g054500.1, Solyc06g005280.1, Solyc06g007370.1, Solyc06g060300.1, Solyc06g062340.2, Solyc06g068880.2, Solyc06g072060.1, Solyc06g082660.2, Solyc07g006250.2, Solyc07g008840.2, Solyc07g042520.2, Solyc07g053750.1, Solyc07g065320.2, Solyc08g008650.1, Solyc08g036530.1, Solyc08g061340.1, Solyc08g066160.2, Solyc08g076860.2, Solyc08g077260.2,
Solyc08g078660.2, Solyc08g080160.2, Solyc09g057810.1, Solyc09g075560.1, Solyc09g083150.2, Solyc10g005980.1, Solyc10g044780.1, Solyc10g081950.1, Solyc10g085130.1, Solyc10g085340.1, Solyc11g008010.1, Solyc11g013740.1, Solyc11g030890.1, Solyc11g044520.1, Solyc11g062220.1, Solyc11g063560.1, Solyc11g069700.1, Solyc11g071650.1, Solyc11g073060.1, Solyc12g013880.1, Solyc12g056520.1, Solyc12g098960.1, tft8

Regulon: Solyc04g072220.2 targets
